7,8-dihydroneopterin triphosphate biosynthesis in Limosilactobacillus reuteri subsp. reuteri

Class: Cofactor biosynthesis. Proteins placed by automatic annotation (unreviewed entries).

Sub-pathway: 7,8-dihydroneopterin triphosphate from GTP
Step 1 of 1: GTP cyclohydrolase I (EC 3.5.4.16). Genes: folE (Lreu_1278, A5VL11)
  GTP + H2O = 7,8-dihydroneopterin 3'-triphosphate + formate + H(+) [RHEA:17473]
